Sulfur metabolism - Peribacillus butanolivorans
KEGG pathway pbut00920
Organism: Peribacillus butanolivorans (Prokaryotes > Bacteria > Bacilli > Peribacillus)
The steps and any description are KEGG's general ones. This genome's genes are matched to them by orthology.
Class: Metabolism > Energy metabolism

## Assimilatory sulfate reduction, sulfate => H2S (module M00176, complete in this genome)
1) Sulfate <=> Adenylyl sulfate. ATP + Sulfate <=> Diphosphate + Adenylyl sulfate (R00529, EC 2.7.7.4). Catalysed by sulfate adenylyltransferase: sat (DTO10_00300).
2) Adenylyl sulfate => 3'-Phosphoadenylyl sulfate. ATP + Adenylyl sulfate <=> ADP + 3'-Phosphoadenylyl sulfate (R00509, EC 2.7.1.25). Catalysed by adenylylsulfate kinase: cysC (DTO10_00295).
3) 3'-Phosphoadenylyl sulfate => Sulfite. Thioredoxin + 3'-Phosphoadenylyl sulfate <=> Thioredoxin disulfide + Sulfite + Adenosine 3',5'-bisphosphate (R02021, EC 1.8.4.8). Catalysed by phosphoadenosine phosphosulfate reductase: DTO10_00305.
4) Sulfite <=> Hydrogen sulfide. Hydrogen sulfide + 3 NADP+ + 3 H2O <=> Sulfite + 3 NADPH + 3 H+ (R00858, EC 1.8.1.2). Catalysed by sulfite reductase (NADPH) flavoprotein alpha-component: DTO10_25685; sulfite reductase (NADPH) hemoprotein beta-component: cysI (DTO10_25680).

## Cysteine biosynthesis, serine => cysteine (module M00021, complete in this genome)
1) L-Serine => O-Acetyl-L-serine. L-Serine + Acetyl-CoA <=> O-Acetyl-L-serine + CoA (R00586, EC 2.3.1.30). Catalysed by serine O-acetyltransferase: cysE (DTO10_12250).
2) O-Acetyl-L-serine + Hydrogen sulfide => L-Cysteine. O-Acetyl-L-serine + Hydrogen sulfide <=> L-Cysteine + Acetate (R00897, EC 2.5.1.47). Catalysed by cysteine synthase: cysK (DTO10_12150), cysK (DTO10_18190).

## Further reactions
Thiosulfate => Tetrathionate. 2 Thiosulfate + Decylubiquinone <=> Tetrathionate + Decylubiquinol (R07177, EC 1.8.5.2). Catalysed by thiosulfate dehydrogenase (quinone) large subunit: DTO10_14960.
3'-Phosphoadenylyl sulfate => Adenylyl sulfate. 3'-Phosphoadenylyl sulfate + H2O <=> Adenylyl sulfate + Orthophosphate (R00508, EC 3.1.3.7). Catalysed by bifunctional oligoribonuclease and PAP phosphatase NrnA: DTO10_05115, DTO10_18925.
O-Succinyl-L-homoserine + Hydrogen sulfide => Succinate + L-Homocysteine. O-Succinyl-L-homoserine + Hydrogen sulfide <=> L-Homocysteine + Succinate (R01288, EC 2.5.1.48). Catalysed by cystathionine gamma-synthase: DTO10_17955.
L-Homocysteine => Hydrogen sulfide. L-Homocysteine + H2O <=> Hydrogen sulfide + Ammonia + 2-Oxobutanoate (R01283, EC 4.4.1.2). Catalysed by cystathionine gamma-lyase / homocysteine desulfhydrase: DTO10_03730.
Hydrogen sulfide => Polysulfide. n Hydrogen sulfide + n Quinone <=> Polysulfide + n Hydroquinone (R10152, EC 1.8.5.4). Catalysed by sulfide:quinone oxidoreductase: DTO10_07015, DTO10_17830.
Thiosulfate => Sulfite. Thiosulfate + Cyanide ion <=> Sulfite + Thiocyanate (R01931, EC 2.8.1.1). Catalysed by thiosulfate/3-mercaptopyruvate sulfurtransferase: DTO10_01980.
L-Homoserine => O-Succinyl-L-homoserine. Succinyl-CoA + L-Homoserine <=> CoA + O-Succinyl-L-homoserine (R01777, EC 2.3.1.46). Catalysed by homoserine O-succinyltransferase/O-acetyltransferase: DTO10_01640.
Alkanesulfonate => Sulfite. Alkanesulfonate + Reduced FMN + Oxygen <=> Aldehyde + FMN + Sulfite + H2O (R07210, EC 1.14.14.5). Catalysed by FMN reductase: ssuE (DTO10_00315); alkanesulfonate monooxygenase: ssuD (DTO10_12020).
Dimethyl sulfone => Methanesulfonic acid. Dimethyl sulfone + 2 Reduced FMN + 2 Oxygen <=> Methanesulfonic acid + Formaldehyde + 2 FMN + 2 H2O (R10203, EC 1.14.14.35). Catalysed by dimethylsulfone monooxygenase: sfnG (DTO10_17010).
Methanesulfonic acid => Sulfite. Methanesulfonic acid + Reduced FMN + Oxygen <=> FMN + Sulfite + H2O + Formaldehyde (R10206, EC 1.14.14.34, 1.14.14.5). Catalysed by FMN reductase: ssuE; alkanesulfonate monooxygenase: ssuD.

## Other genes on the map
DTO10_19035: sulfate ABC transporter substrate-binding protein [K23163]
cysT (DTO10_19040): sulfate ABC transporter permease subunit CysT [K02046]
cysW (DTO10_19045): sulfate ABC transporter permease subunit CysW [K02047]
cysA (DTO10_19050): sulfate ABC transporter ATP-binding protein [K02045; EC 7.3.2.3]
DTO10_22560: aliphatic sulfonate ABC transporter substrate-binding protein [K15551]
DTO10_12015: sulfonate ABC transporter substrate-binding protein [K15553]
DTO10_15605: aliphatic sulfonate ABC transporter substrate-binding protein [K15553]
DTO10_18920: aliphatic sulfonate ABC transporter substrate-binding protein [K15553]
DTO10_12025: aliphatic sulfonate ABC transporter permease SsuC [K15554]
DTO10_18915: ABC transporter permease [K15554]
DTO10_12030: ATP-binding cassette domain-containing protein [K15555; EC 7.6.2.14]
DTO10_18910: ABC transporter ATP-binding protein [K15555; EC 7.6.2.14]

## Modules complete in this genome
Cysteine biosynthesis, serine => cysteine (M00021)
Assimilatory sulfate reduction, sulfate => H2S (M00176)
